Organism: Streptomyces vinaceus. Proteins placed by automatic annotation (unreviewed entries).

Member: cytochrome-c oxidase (EC 7.1.1.9). Genes: ctaD (CP980_24075, A0A5J6JGK5)
  4 Fe(II)-[cytochrome c] + O2 + 8 H(+)(in) = 4 Fe(III)-[cytochrome c] + 2 H2O + 4 H(+)(out) [RHEA:11436]

Pathway: oxidative phosphorylation (energy metabolism) in Streptomyces vinaceus.
